Alanine, aspartate and glutamate metabolism - Corynebacterium accolens
KEGG pathway cacc00250
Organism: Corynebacterium accolens (Prokaryotes > Bacteria > Actinomycetota > Corynebacterium)
Genes are placed on KEGG's reference pathway by orthology. The organism may not use every step.
Class: Metabolism > Amino acid metabolism

GABA (gamma-Aminobutyrate) shunt (module M00027, partly present)
Step 1: L-Glutamate => 4-Aminobutanoate. Reaction R00261. No gene is listed for this step.
Step 2: 4-Aminobutanoate <=> Succinate semialdehyde. 4-Aminobutanoate + 2-Oxoglutarate <=> Succinate semialdehyde + L-Glutamate (R01648, EC 2.6.1.19). Catalysed by 4-aminobutyrate aminotransferase / (S)-3-amino-2-methylpropionate transaminase / 5-aminovalerate transaminase: davT (CACC_00520).
Step 3: Succinate semialdehyde => Succinate. Succinate semialdehyde + NAD+ + H2O <=> Succinate + NADH + H+ (R00713, EC 1.2.1.16). Catalysed by succinate-semialdehyde dehydrogenase / glutarate-semialdehyde dehydrogenase: gabD1 (CACC_08740), gabD2 (CACC_10750), gabD3 (CACC_11560). Alternatively: Succinate semialdehyde + NADP+ + H2O <=> Succinate + NADPH + H+ (R00714, EC 1.2.1.16, 1.2.1.79). Catalysed by succinate-semialdehyde dehydrogenase / glutarate-semialdehyde dehydrogenase: gabD1, gabD2, gabD3.

Further reactions
* L-Glutamate <=> Ammonia + 2-Oxoglutarate. L-Glutamate + NADP+ + H2O <=> 2-Oxoglutarate + Ammonia + NADPH + H+ (R00248, EC 1.4.1.4). Catalysed by glutamate dehydrogenase (NADP+): gdhA (CACC_07915).
* L-Glutamate => L-Glutamine. ATP + L-Glutamate + Ammonia <=> ADP + Orthophosphate + L-Glutamine (R00253, EC 6.3.1.2). Catalysed by glutamine synthetase: glnA1 (CACC_08440), glnA2 (CACC_08510).
* L-Glutamine => Ammonia + L-Glutamate. L-Glutamine + H2O <=> L-Glutamate + Ammonia (R00256, EC 3.5.1.2, 6.3.5.5). Catalysed by glutaminase: glsA (CACC_09490); carbamoyl-phosphate synthase large subunit: carB (CACC_06805); carbamoyl-phosphate synthase small subunit: carA (CACC_06810); phosphoribosylformylglycinamidine synthase subunit PurQ / glutaminase: purQ (CACC_09995).
* L-Glutamine => Carbamoyl phosphate. 2 ATP + L-Glutamine + HCO3- + H2O <=> 2 ADP + Orthophosphate + L-Glutamate + Carbamoyl phosphate (R00575, EC 6.3.5.5). Catalysed by carbamoyl-phosphate synthase large subunit: carB; carbamoyl-phosphate synthase small subunit: carA.
* L-Glutamine => D-Glucosamine 6-phosphate. L-Glutamine + D-Fructose 6-phosphate <=> L-Glutamate + D-Glucosamine 6-phosphate (R00768, EC 2.6.1.16). Catalysed by glutamine---fructose-6-phosphate transaminase (isomerizing): glmS (CACC_02625).
* L-Glutamine => 5-Phosphoribosylamine. 5-Phosphoribosylamine + Diphosphate + L-Glutamate <=> L-Glutamine + 5-Phospho-alpha-D-ribose 1-diphosphate + H2O (R01072, EC 2.4.2.14). Catalysed by amidophosphoribosyltransferase: purF (CACC_09910).
* (S)-1-Pyrroline-5-carboxylate <=> L-Glutamate. (S)-1-Pyrroline-5-carboxylate + NAD+ + 2 H2O <=> L-Glutamate + NADH + H+ (R00707, EC 1.2.1.88). Catalysed by RHH-type transcriptional regulator, proline utilization regulon repressor / proline dehydrogenase / delta 1-pyrroline-5-carboxylate dehydrogenase: putA (CACC_10665).
* (S)-1-Pyrroline-5-carboxylate <=> L-Glutamate. (S)-1-Pyrroline-5-carboxylate + NADP+ + 2 H2O <=> L-Glutamate + NADPH + H+ (R00708, EC 1.2.1.88). Catalysed by RHH-type transcriptional regulator, proline utilization regulon repressor / proline dehydrogenase / delta 1-pyrroline-5-carboxylate dehydrogenase: putA.
* L-Alanine <=> Pyruvate. L-Alanine + 2-Oxoglutarate <=> Pyruvate + L-Glutamate (R00258, EC 2.6.1.2). Catalysed by alanine-synthesizing transaminase: alaA (CACC_10780).
* Pyruvate => L-Alanine. L-Alanine + NAD+ + H2O <=> Pyruvate + Ammonia + NADH + H+ (R00396, EC 1.4.1.1). Catalysed by alanine dehydrogenase: ald (CACC_09400).
* L-Asparagine => L-Aspartate. L-Asparagine + H2O <=> L-Aspartate + Ammonia (R00485, EC 3.5.1.1). Catalysed by L-asparaginase: ansA (CACC_08110), ansZ (CACC_09925).
* L-Aspartate => Fumarate. L-Aspartate <=> Fumarate + Ammonia (R00490, EC 4.3.1.1). Catalysed by aspartate ammonia-lyase: aspA (CACC_06435).
* L-Aspartate <=> L-Asparagine. ATP + L-Aspartate + L-Glutamine + H2O <=> AMP + Diphosphate + L-Asparagine + L-Glutamate (R00578, EC 6.3.5.4). Catalysed by asparagine synthase (glutamine-hydrolysing): asnB (CACC_08360).
* L-Aspartate => N6-(1,2-Dicarboxyethyl)-AMP. GTP + IMP + L-Aspartate <=> GDP + Orthophosphate + N6-(1,2-Dicarboxyethyl)-AMP (R01135, EC 6.3.4.4). Catalysed by adenylosuccinate synthase: purA (CACC_10530).
* N6-(1,2-Dicarboxyethyl)-AMP => Fumarate. N6-(1,2-Dicarboxyethyl)-AMP <=> Fumarate + AMP (R01083, EC 4.3.2.2). Catalysed by adenylosuccinate lyase: purB (CACC_10030).
* L-Aspartate => N-Carbamoyl-L-aspartate. Carbamoyl phosphate + L-Aspartate <=> Orthophosphate + N-Carbamoyl-L-aspartate (R01397, EC 2.1.3.2). Catalysed by aspartate carbamoyltransferase catalytic subunit: pyrB (CACC_06820).
* L-Aspartate => N-(L-Arginino)succinate. ATP + L-Citrulline + L-Aspartate <=> AMP + Diphosphate + N-(L-Arginino)succinate (R01954, EC 6.3.4.5). Catalysed by argininosuccinate synthase: argG (CACC_05950).
* N-(L-Arginino)succinate => Fumarate. N-(L-Arginino)succinate <=> Fumarate + L-Arginine (R01086, EC 4.3.2.1). Catalysed by argininosuccinate lyase: argH (CACC_05955).
